Organism: Streptomyces echinatus. Proteins placed by automatic annotation (unreviewed entries).

Member: beta-ketoacyl-[acyl-carrier-protein] synthase III (EC 2.3.1.180). Genes: fabH (FHS34_000635, Q5PT44), fabH (FHS34_002304, A0A7W9PSY1), fabH (FHS34_003876, A0A7W9PW69), fabH (FHS34_005156, A0A7W9UTK2)
  malonyl-[ACP] + acetyl-CoA + H(+) = 3-oxobutanoyl-[ACP] + CO2 + CoA [RHEA:12080]
Member: 3-oxoacyl-[acyl-carrier-protein] reductase (EC 1.1.1.100). Genes: FHS34_002923 (A0A7W9UQJ4), FHS34_006407 (A0A7W9UTR1), FHS34_006650 (A0A7W9UU24)
  a (3R)-hydroxyacyl-[ACP] + NADP(+) = a 3-oxoacyl-[ACP] + NADPH + H(+) [RHEA:17397]
Member: beta-ketoacyl-[acyl-carrier-protein] synthase I (EC 2.3.1.41); beta-ketoacyl-[acyl-carrier-protein] synthase II (EC 2.3.1.179). Genes: FHS34_000633 (A0A7W9PPW2)
  a fatty acyl-[ACP] + malonyl-[ACP] + H(+) = a 3-oxoacyl-[ACP] + holo-[ACP] + CO2 [RHEA:22836]
  (9Z)-hexadecenoyl-[ACP] + malonyl-[ACP] + H(+) = 3-oxo-(11Z)-octadecenoyl-[ACP] + holo-[ACP] + CO2 [RHEA:55040]
Other members. Genes: acpP (FHS34_000634, Q5PT43)

Pathway: fatty acid biosynthesis (lipid metabolism) in Streptomyces echinatus.
